5-phospho-alpha-D-ribose 1-diphosphate biosynthesis in Enterovirga aerilata

Class: Metabolic intermediate biosynthesis. Proteins placed by automatic annotation (unreviewed entries).

Sub-pathway: 5-phospho-alpha-D-ribose 1-diphosphate from D-ribose 5-phosphate (route I)
Step 1 of 1: ribose-phosphate diphosphokinase (EC 2.7.6.1). Genes: prs (HJG44_16575, A0A849IC49)
  D-ribose 5-phosphate + ATP = 5-phospho-alpha-D-ribose 1-diphosphate + AMP + H(+) [RHEA:15609]

Not placed at a step:
Member: phosphopentomutase (EC 5.4.2.7). Genes: deoB (HJG44_00055, A0A849HUK5)
  2-deoxy-alpha-D-ribose 1-phosphate = 2-deoxy-D-ribose 5-phosphate [RHEA:27658]
  alpha-D-ribose 1-phosphate = D-ribose 5-phosphate [RHEA:18793]
